Novobiocin biosynthesis in Burkholderia sp. (strain CCGE1003)
Subsystem of Path2Models BMID000000141562, a genome-scale metabolic model of Burkholderia sp. (strain CCGE1003). It holds 2 reactions and 10 genes.
The model assigns no subsystems; reactions are grouped by the KEGG pathway of their KEGG reaction, so a group may be only a fragment of its pathway. Arrows are two-way because the pipeline did not curate directions.

- 2-oxoglutarate + L-tyrosine zwitterion ⇌ 3-(4-hydroxyphenyl)pyruvate + L-glutamate in the intracellular. L-tyrosine:2-oxoglutarate aminotransferase (EC 2.6.1.1, 2.6.1.5, 2.6.1.57, 2.6.1.9), encoded by BC1003_0308 or BC1003_2604 or BC1003_3159 or BC1003_2271 or BC1003_3749 or MetaCyc_GBXV_1540_MONOMER or MetaCyc_GBXV_2298_MONOMER.
- prephenate + NAD(+) ⇌ NADH(2-) + CO(2) + 3-(4-hydroxyphenyl)pyruvate in the intracellular. Prephenate:NAD+ oxidoreductase(decarboxylating) (EC 1.3.1.12, 1.3.1.43, 1.3.1.52), encoded by BC1003_2603 or MetaCyc_GBXV_2646_MONOMER or MetaCyc_GBXV_2889_MONOMER.